Pathway: O-Antigen repeat unit biosynthesis - Marisediminicola antarctica
KEGG pathway mant00542
Organism: Marisediminicola antarctica (Prokaryotes > Bacteria > Actinomycetota > Marisediminicola)
Projected from a reference pathway through KEGG orthologs, so not all of it need apply to this organism.
Class: Metabolism > Glycan biosynthesis and metabolism

O-antigen is a repetitive glycan polymer synthesized as the most variable part in the lipopolysaccharide (LPS) biosynthesis (map00541). Structural diversity of O-antigen repeat units results from genetic diversity as summarized here for completely sequenced Escherichia coli genomes, many of which are for pathogenic strains.

Genes
  BHD05_08340: undecaprenyl-phosphate alpha-N-acetylglucosaminyl 1-phosphate transferase [K02851; EC 2.7.8.33, 2.7.8.35]
